Ncapd3
Organism: Mus musculus (translated from human by orthology)
Identifier: K4DI67

Regulation collected from pathway and interaction resources:
- Cdk1 (Cyclin-dependent kinase 1) acts on Ncapd3 [KEGG-MEDICUS, PhosphoSite, REACH, Sparser; PMID 21498573, 30626720, 24934155, 30576375]
- Atr acts on Ncapd3 [SPIKE; PMID 18077418]
- Signalling regulators without a cited paper, each activates Ncapd3: Aurkb [KEGG-MEDICUS, Wang]
- Signalling regulators without a cited paper, each acts on Ncapd3: Plk1 [KEGG-MEDICUS, PhosphoSite]
- Binding partners, no direction known: Ncaph2 [HINT, IntAct, SPIKE; PMID 17268547, 26496610, 33961781]; Prss23 [HPRD, SPIKE; PMID 16169070]; Smc4 [HINT, Wang; PMID 26496610, 29028794]